Thiamine metabolism - Mucilaginibacter daejeonensis
KEGG pathway mdj00730
Organism: Mucilaginibacter daejeonensis (Prokaryotes > Bacteria > Bacteroidota > Mucilaginibacter)
Projected from a reference pathway through KEGG orthologs, so not all of it need apply to this organism.
Class: Metabolism > Metabolism of cofactors and vitamins

## Reactions
* 4-Amino-5-hydroxymethyl-2-methylpyrimidine diphosphate + 2-(2-Carboxy-4-methylthiazol-5-yl)ethyl phosphate => Thiamin monophosphate. 4-Amino-5-hydroxymethyl-2-methylpyrimidine diphosphate + 2-(2-Carboxy-4-methylthiazol-5-yl)ethyl phosphate <=> Thiamin monophosphate + Diphosphate + CO2 (R10712, EC 2.5.1.3). Catalysed by thiamine-phosphate pyrophosphorylase: LLH06_07670.
* Thiamin monophosphate => Thiamin diphosphate. ATP + Thiamin monophosphate <=> ADP + Thiamin diphosphate (R00617, EC 2.7.4.16). Catalysed by thiamine-monophosphate kinase: thiL (LLH06_01050).
* Thiamin monophosphate => Thiamine. Thiamin monophosphate + H2O <=> Thiamine + Orthophosphate (R02135, EC 3.1.3.100). Catalysed by ribosome biogenesis GTPase / thiamine phosphate phosphatase: rsgA (LLH06_20295).
* 4-Amino-5-hydroxymethyl-2-methylpyrimidine diphosphate + 4-Methyl-5-(2-phosphooxyethyl)thiazole => Thiamin monophosphate. 4-Amino-5-hydroxymethyl-2-methylpyrimidine diphosphate + 4-Methyl-5-(2-phosphooxyethyl)thiazole <=> Diphosphate + Thiamin monophosphate (R03223, EC 2.5.1.3). Catalysed by thiamine-phosphate pyrophosphorylase: LLH06_07670.
* Thiamin diphosphate => Thiamin monophosphate. Thiamin diphosphate + H2O <=> Thiamin monophosphate + Orthophosphate (R00615, EC 3.6.1.-). Catalysed by ribosome biogenesis GTPase / thiamine phosphate phosphatase: rsgA.
* Thiamin diphosphate => Thiamin triphosphate. Thiamin diphosphate + ADP <=> Thiamin triphosphate + AMP (R11319, EC 2.7.4.3). Catalysed by adenylate kinase: LLH06_05745.
* D-Glyceraldehyde 3-phosphate + Pyruvate => 1-Deoxy-D-xylulose 5-phosphate. Pyruvate + D-Glyceraldehyde 3-phosphate <=> 1-Deoxy-D-xylulose 5-phosphate + CO2 (R05636, EC 2.2.1.7). Catalysed by 1-deoxy-D-xylulose-5-phosphate synthase: dxs (LLH06_18515).
* [Enzyme]-cysteine + L-Cysteine => [Enzyme]-S-sulfanylcysteine. [Enzyme]-cysteine + L-Cysteine <=> [Enzyme]-S-sulfanylcysteine + L-Alanine (R07460, EC 2.8.1.7). Catalysed by cysteine desulfurase: LLH06_12305, LLH06_15425, LLH06_09585.
